One subsystem of 159836.3 (emmamglass/ProbioticsAndWomensHealth), a genome-scale metabolic model of Megasphaera hominis: 3 reactions and 5 genes.
The model file names no subsystems; reactions are grouped by the subsystem or pathway that their identifiers have in BiGG, VMH, KEGG or MetaCyc, so a group may be only a fragment of its pathway.
Gene identifiers with a prefix, such as achr:C2U31_11105, appear to be sequence matches in KEGG and can belong to other species.

1. Acetate Kinase (Ec:2.7.2.1), EC 2.7.2.15
   ATP + Acetate <-> ADP + Acetylphosphate  (cytosol)
   Genes: achr:C2U31_11105 or meg:DKB62_10655 or eba:ebA4979

2. Acetyl-Coa:Phosphate Acetyltransferase, EC 2.3.1.8
   Phosphate + Acetyl-CoA <-> CoA + Acetylphosphate  (cytosol)
   Genes: mhw:ACT01_13325

3. (5-L-Glutamyl)-Peptide:Taurine 5-Glutamyltransferase, EC 2.3.2.2
   Taurine + (5-L-Glutamyl)-peptide <-> 5-Glutamyl-taurine + Peptide  (cytosol)
   Genes: mhw:ACT01_02910

Genes: achr:C2U31_11105, meg:DKB62_10655, eba:ebA4979, mhw:ACT01_13325, mhw:ACT01_02910

Subsystem: Taurine and hypotaurine metabolism